# major CHO metabolism > synthesis > starch > starch branching

Organism: Physcomitrium patens
Source: MapMan bin assignment (MapMan 3, cosmoss V1.6)

Genes assigned to this bin (6):
- Pp1s54_189V6.2
- Pp1s54_189V6.1
- Pp1s64_78V6.1
- Pp1s200_23V6.1
- Pp1s15_181V6.1
- Pp1s15_181V6.2

Identifier: 2.1.2.3
Parent bin: major CHO metabolism > synthesis > starch
